Organism: Talaromyces marneffei ATCC 18224. Proteins placed by automatic annotation (unreviewed entries).

Member: deoxyhypusine monooxygenase (EC 1.14.99.29). Genes: LIA1 (PMAA_071640, B6Q9D5)
  [eIF5A protein]-deoxyhypusine + AH2 + O2 = [eIF5A protein]-hypusine + A + H2O [RHEA:14101]

Pathway: eIF5A hypusination (protein modification) in Talaromyces marneffei ATCC 18224.
